Aminoacyl-tRNA biosynthesis - Aeromonas dhakensis
KEGG pathway adh00970
Organism: Aeromonas dhakensis (Prokaryotes > Bacteria > other Gammaproteobacteria > Aeromonas)
Derived from the reference map by orthology, which does not show that the pathway is active here.
Class: Genetic Information Processing > Translation

[Reactions]
L-Tyrosine => L-Tyrosyl-tRNA(Tyr). ATP + L-Tyrosine + tRNA(Tyr) <=> AMP + Diphosphate + L-Tyrosyl-tRNA(Tyr) (R02918, EC 6.1.1.1). Catalysed by tyrosyl-tRNA synthetase: CK627_06695, CK627_10175.
L-Alanine => L-Alanyl-tRNA. ATP + L-Alanine + tRNA(Ala) <=> AMP + Diphosphate + L-Alanyl-tRNA (R03038, EC 6.1.1.7). Catalysed by alanyl-tRNA synthetase: CK627_00790, CK627_07415.
L-Arginine => L-Arginyl-tRNA(Arg). ATP + L-Arginine + tRNA(Arg) <=> AMP + Diphosphate + L-Arginyl-tRNA(Arg) (R03646, EC 6.1.1.19). Catalysed by arginyl-tRNA synthetase: CK627_02815.
L-Asparagine => L-Asparaginyl-tRNA(Asn). ATP + L-Asparagine + tRNA(Asn) <=> AMP + Diphosphate + L-Asparaginyl-tRNA(Asn) (R03648, EC 6.1.1.22). Catalysed by asparaginyl-tRNA synthetase: CK627_18670.
L-Cysteine => L-Cysteinyl-tRNA(Cys). ATP + L-Cysteine + tRNA(Cys) <=> AMP + Diphosphate + L-Cysteinyl-tRNA(Cys) (R03650, EC 6.1.1.16). Catalysed by cysteinyl-tRNA synthetase: CK627_12030.
L-Glutamine => Glutaminyl-tRNA. ATP + L-Glutamine + tRNA(Gln) <=> AMP + Diphosphate + Glutaminyl-tRNA (R03652, EC 6.1.1.18). Catalysed by glutaminyl-tRNA synthetase: CK627_18435.
Glycine => Glycyl-tRNA(Gly). ATP + Glycine + tRNA(Gly) <=> AMP + Diphosphate + Glycyl-tRNA(Gly) (R03654, EC 6.1.1.14). Catalysed by glycyl-tRNA synthetase alpha chain: glyQ (CK627_04390); glycyl-tRNA synthetase beta chain: CK627_04385.
L-Histidine => L-Histidyl-tRNA(His). ATP + L-Histidine + tRNA(His) <=> AMP + Diphosphate + L-Histidyl-tRNA(His) (R03655, EC 6.1.1.21). Catalysed by histidyl-tRNA synthetase: CK627_17220.
L-Isoleucine => L-Isoleucyl-tRNA(Ile). ATP + L-Isoleucine + tRNA(Ile) <=> AMP + Diphosphate + L-Isoleucyl-tRNA(Ile) (R03656, EC 6.1.1.5). Catalysed by isoleucyl-tRNA synthetase: CK627_07225.
L-Leucine => L-Leucyl-tRNA. ATP + L-Leucine + tRNA(Leu) <=> AMP + Diphosphate + L-Leucyl-tRNA (R03657, EC 6.1.1.4). Catalysed by leucyl-tRNA synthetase: leuS (CK627_09490).
L-Lysine => L-Lysyl-tRNA. ATP + L-Lysine + tRNA(Lys) <=> AMP + Diphosphate + L-Lysyl-tRNA (R03658, EC 6.1.1.6). Catalysed by lysyl-tRNA synthetase, class II: lysS (CK627_08880).
L-Methionine => L-Methionyl-tRNA. ATP + L-Methionine + tRNA(Met) <=> AMP + Diphosphate + L-Methionyl-tRNA (R03659, EC 6.1.1.10). Catalysed by methionyl-tRNA synthetase: metG (CK627_14935).
L-Methionyl-tRNA + 10-Formyltetrahydrofolate <=> Tetrahydrofolate + N-Formylmethionyl-tRNA (R03940, EC 2.1.2.9). Catalysed by methionyl-tRNA formyltransferase: CK627_03030, CK627_05065.
L-Phenylalanine => L-Phenylalanyl-tRNA(Phe). ATP + L-Phenylalanine + tRNA(Phe) <=> AMP + Diphosphate + L-Phenylalanyl-tRNA(Phe) (R03660, EC 6.1.1.20). Catalysed by phenylalanyl-tRNA synthetase alpha chain: CK627_15490; phenylalanyl-tRNA synthetase beta chain: CK627_15485.
L-Proline => L-Prolyl-tRNA(Pro). ATP + L-Proline + tRNA(Pro) <=> AMP + Diphosphate + L-Prolyl-tRNA(Pro) (R03661, EC 6.1.1.15). Catalysed by prolyl-tRNA synthetase: CK627_00240.
L-Serine => L-Seryl-tRNA(Ser). ATP + L-Serine + tRNA(Ser) <=> AMP + Diphosphate + L-Seryl-tRNA(Ser) (R03662, EC 6.1.1.11). Catalysed by seryl-tRNA synthetase: CK627_16670.
L-Threonine => L-Threonyl-tRNA(Thr). ATP + L-Threonine + tRNA(Thr) <=> AMP + Diphosphate + L-Threonyl-tRNA(Thr) (R03663, EC 6.1.1.3). Catalysed by threonyl-tRNA synthetase: CK627_15510.
L-Tryptophan => L-Tryptophanyl-tRNA(Trp). ATP + L-Tryptophan + tRNA(Trp) <=> AMP + Diphosphate + L-Tryptophanyl-tRNA(Trp) (R03664, EC 6.1.1.2). Catalysed by tryptophanyl-tRNA synthetase: trpS (CK627_03655), trpS (CK627_09815).
L-Valine => L-Valyl-tRNA(Val). ATP + L-Valine + tRNA(Val) <=> AMP + Diphosphate + L-Valyl-tRNA(Val) (R03665, EC 6.1.1.9). Catalysed by valyl-tRNA synthetase: CK627_00730.
L-Aspartate => L-Aspartyl-tRNA(Asp). tRNA(Asp) + L-Aspartate + ATP <=> L-Aspartyl-tRNA(Asp) + Diphosphate + AMP (R05577, EC 6.1.1.12). Catalysed by aspartyl-tRNA synthetase: CK627_18475.
L-Glutamate => L-Glutamyl-tRNA(Glu). tRNA(Glu) + L-Glutamate + ATP <=> L-Glutamyl-tRNA(Glu) + Diphosphate + AMP (R05578, EC 6.1.1.17). Catalysed by glutamyl-tRNA synthetase: CK627_08515.
L-Serine => L-Seryl-tRNA(Sec). ATP + L-Serine + tRNA(Sec) <=> AMP + Diphosphate + L-Seryl-tRNA(Sec) (R08218, EC 6.1.1.11). Catalysed by seryl-tRNA synthetase: CK627_16670.
L-Seryl-tRNA(Sec) => L-Selenocysteinyl-tRNA(Sec). L-Seryl-tRNA(Sec) + Selenophosphoric acid <=> L-Selenocysteinyl-tRNA(Sec) + Orthophosphate (R08219, EC 2.9.1.1). Catalysed by L-seryl-tRNA(Ser) seleniumtransferase: CK627_01830, CK627_13470.

[Other genes on the map]
CK627_04485: tRNA-Ala [K14218]
CK627_04760: tRNA-Ala [K14218]
CK627_08525: tRNA-Ala [K14218]
CK627_08530: tRNA-Ala [K14218]
CK627_08535: tRNA-Ala [K14218]
CK627_08540: tRNA-Ala [K14218]
CK627_08545: tRNA-Ala [K14218]
CK627_21875: tRNA-Ala [K14218]
CK627_00750: tRNA-Arg [K14219]
CK627_00755: tRNA-Arg [K14219]
CK627_00760: tRNA-Arg [K14219]
CK627_00765: tRNA-Arg [K14219]
CK627_00770: tRNA-Arg [K14219]
CK627_03790: tRNA-Arg [K14219]
CK627_16750: tRNA-Arg [K14219]
CK627_20715: tRNA-Arg [K14219]
CK627_01450: tRNA-Asn [K14220]
CK627_08405: tRNA-Asn [K14220]
CK627_13350: tRNA-Asn [K14220]
CK627_13355: tRNA-Asn [K14220]
CK627_16120: tRNA-Asn [K14220]
CK627_02305: tRNA-Asp [K14221]
CK627_03540: tRNA-Asp [K14221]
CK627_05495: tRNA-Asp [K14221]
CK627_07690: tRNA-Asp [K14221]
CK627_10310: tRNA-Cys [K14222]
CK627_11955: tRNA-Cys [K14222]
CK627_09950: tRNA-Gln [K14223]
CK627_09960: tRNA-Gln [K14223]
CK627_09965: tRNA-Gln [K14223]
CK627_09970: tRNA-Gln [K14223]
CK627_10000: tRNA-Gln [K14223]
CK627_01960: tRNA-Glu [K14224]
CK627_02320: tRNA-Glu [K14224]
CK627_03555: tRNA-Glu [K14224]
CK627_04120: tRNA-Glu [K14224]
CK627_05480: tRNA-Glu [K14224]
CK627_07675: tRNA-Glu [K14224]
CK627_22015: tRNA-Glu [K14224]
CK627_02430: tRNA-Gly [K14225]
CK627_08465: tRNA-Gly [K14225]
CK627_08470: tRNA-Gly [K14225]
CK627_08475: tRNA-Gly [K14225]
CK627_08480: tRNA-Gly [K14225]
CK627_08485: tRNA-Gly [K14225]
CK627_08490: tRNA-Gly [K14225]
CK627_08495: tRNA-Gly [K14225]
CK627_10305: tRNA-Gly [K14225]
CK627_10645: tRNA-Gly [K14225]
CK627_10650: tRNA-Gly [K14225]
CK627_11950: tRNA-Gly [K14225]
CK627_03785: tRNA-His [K14226]
CK627_16755: tRNA-His [K14226]
CK627_04480: tRNA-Ile [K14227]
CK627_04755: tRNA-Ile [K14227]
CK627_21880: tRNA-Ile [K14227]
CK627_00700: tRNA-Leu [K14228]
CK627_01260: tRNA-Leu [K14228]
CK627_01265: tRNA-Leu [K14228]
CK627_01270: tRNA-Leu [K14228]
CK627_01275: tRNA-Leu [K14228]
CK627_01280: tRNA-Leu [K14228]
CK627_03780: tRNA-Leu [K14228]
CK627_09215: tRNA-Leu [K14228]
CK627_09940: tRNA-Leu [K14228]
CK627_11960: tRNA-Leu [K14228]
CK627_00105: tRNA-Lys [K14229]
CK627_00115: tRNA-Lys [K14229]
CK627_00125: tRNA-Lys [K14229]
CK627_00135: tRNA-Lys [K14229]
CK627_00145: tRNA-Lys [K14229]
CK627_00155: tRNA-Lys [K14229]
CK627_00165: tRNA-Lys [K14229]
CK627_08115: tRNA-Met [K14230]
CK627_09220: tRNA-Met [K14230]
CK627_09945: tRNA-Met [K14230]
CK627_09955: tRNA-Met [K14230]
CK627_09975: tRNA-Met [K14230]
CK627_15805: tRNA-Met [K14230]
CK627_15810: tRNA-Met [K14230]
CK627_15815: tRNA-Met [K14230]
CK627_15820: tRNA-Met [K14230]
CK627_15825: tRNA-Met [K14230]
CK627_15830: tRNA-Met [K14230]
CK627_15835: tRNA-Met [K14230]
CK627_15840: tRNA-Met [K14230]
CK627_01455: tRNA-Phe [K14231]
CK627_01465: tRNA-Phe [K14231]
CK627_08410: tRNA-Phe [K14231]
CK627_02915: tRNA-Pro [K14232]
CK627_03775: tRNA-Pro [K14232]
CK627_11730: tRNA-Pro [K14232]
CK627_13050: tRNA-Pro [K14232]
CK627_16745: tRNA-Pro [K14232]
CK627_00775: tRNA-Ser [K14233]
CK627_12470: tRNA-Ser [K14233]
CK627_13365: tRNA-Ser [K14233]
CK627_16885: tRNA-Ser [K14233]
CK627_17085: tRNA-Ser [K14233]
CK627_19545: tRNA-Ser [K14233]
CK627_20575: tRNA-Ser [K14233]
CK627_01460: tRNA-Thr [K14234]
CK627_04135: tRNA-Thr [K14234]
CK627_04775: tRNA-Thr [K14234]
CK627_19485: tRNA-Thr [K14234]
CK627_02420: tRNA-Trp [K14235]
CK627_02680: tRNA-Trp [K14235]
CK627_02435: tRNA-Tyr [K14236]
CK627_18300: tRNA-Tyr [K14236]
CK627_18305: tRNA-Tyr [K14236]
CK627_21100: tRNA-Tyr [K14236]
CK627_21105: tRNA-Tyr [K14236]
CK627_21110: tRNA-Tyr [K14236]
CK627_00100: tRNA-Val [K14237]
CK627_00110: tRNA-Val [K14237]
CK627_00120: tRNA-Val [K14237]
CK627_00130: tRNA-Val [K14237]
CK627_00140: tRNA-Val [K14237]
CK627_00150: tRNA-Val [K14237]
CK627_00160: tRNA-Val [K14237]
CK627_14320: tRNA-Val [K14237]
CK627_14325: tRNA-Val [K14237]
CK627_14330: tRNA-Val [K14237]
CK627_14335: tRNA-Val [K14237]
CK627_14340: tRNA-Val [K14237]
CK627_14345: tRNA-Val [K14237]
